Pathway: Pinene, camphor and geraniol degradation - Sphingobacterium sp. DR205
KEGG pathway spdr00907
Organism: Sphingobacterium sp. DR205 (Prokaryotes > Bacteria > Bacteroidota > Sphingobacterium)
Derived from the reference map by orthology, which does not show that the pathway is active here.
Class: Metabolism > Metabolism of terpenoids and polyketides

## Reactions
* 3-Hydroxy-3-(4-methylpent-3-en-1-yl)glutaryl-CoA => 7-Methyl-3-oxo-6-octenoyl-CoA. 3-Hydroxy-3-(4-methylpent-3-en-1-yl)glutaryl-CoA <=> 7-Methyl-3-oxo-6-octenoyl-CoA + Acetate (R08090, EC 4.1.3.4). Catalysed by hydroxymethylglutaryl-CoA lyase: G6053_09625.
* 7-Methyl-3-oxo-6-octenoyl-CoA => 5-Methylhex-4-enoyl-CoA. 7-Methyl-3-oxo-6-octenoyl-CoA + CoA <=> 5-Methylhex-4-enoyl-CoA + Acetyl-CoA (R08091, EC 2.3.1.16). Catalysed by acetyl-CoA acyltransferase: G6053_28260.
* (2E)-5-Methylhexa-2,4-dienoyl-CoA => 3-Hydroxy-5-methylhex-4-enoyl-CoA. (2E)-5-Methylhexa-2,4-dienoyl-CoA + H2O <=> 3-Hydroxy-5-methylhex-4-enoyl-CoA (R08093, EC 4.2.1.17). Catalysed by 3-hydroxyacyl-CoA dehydrogenase / enoyl-CoA hydratase / 3-hydroxybutyryl-CoA epimerase: G6053_10980.
* 3-Hydroxy-5-methylhex-4-enoyl-CoA => 5-Methyl-3-oxo-4-hexenoyl-CoA. 3-Hydroxy-5-methylhex-4-enoyl-CoA + NAD+ <=> 5-Methyl-3-oxo-4-hexenoyl-CoA + NADH + H+ (R08094, EC 1.1.1.35). Catalysed by 3-hydroxyacyl-CoA dehydrogenase / enoyl-CoA hydratase / 3-hydroxybutyryl-CoA epimerase: G6053_10980.
* 5-Methyl-3-oxo-4-hexenoyl-CoA => 3-Methylcrotonyl-CoA. 5-Methyl-3-oxo-4-hexenoyl-CoA + CoA <=> 3-Methylcrotonyl-CoA + Acetyl-CoA (R08095, EC 2.3.1.16). Catalysed by acetyl-CoA acyltransferase: G6053_28260.
* cis-2-Methyl-5-isopropylhexa-2,5-dienoyl-CoA => 3-Hydroxy-2,6-dimethyl-5-methylene-heptanoyl-CoA. cis-2-Methyl-5-isopropylhexa-2,5-dienoyl-CoA + H2O <=> 3-Hydroxy-2,6-dimethyl-5-methylene-heptanoyl-CoA (R06411, EC 4.2.1.17). Catalysed by 3-hydroxyacyl-CoA dehydrogenase / enoyl-CoA hydratase / 3-hydroxybutyryl-CoA epimerase: G6053_10980.
* trans-2-Methyl-5-isopropylhexa-2,5-dienoyl-CoA => 3-Hydroxy-2,6-dimethyl-5-methylene-heptanoyl-CoA. trans-2-Methyl-5-isopropylhexa-2,5-dienoyl-CoA + H2O <=> 3-Hydroxy-2,6-dimethyl-5-methylene-heptanoyl-CoA (R06412, EC 4.2.1.17). Catalysed by 3-hydroxyacyl-CoA dehydrogenase / enoyl-CoA hydratase / 3-hydroxybutyryl-CoA epimerase: G6053_10980.
